Teichoic acid biosynthesis - Heliorestis convoluta
KEGG pathway hcv00552
Organism: Heliorestis convoluta (Prokaryotes > Bacteria > Clostridia > Heliorestis)
Derived from the reference map by orthology, which does not show that the pathway is active here.
Class: Metabolism > Glycan biosynthesis and metabolism

Reactions:
- di-trans,poly-cis-Undecaprenyl diphosphate => di-trans,poly-cis-Undecaprenyl phosphate. di-trans,poly-cis-Undecaprenyl diphosphate + H2O <=> di-trans,poly-cis-Undecaprenyl phosphate + Orthophosphate (R05627, EC 3.6.1.27). Catalysed by undecaprenyl-diphosphatase: uppP (FTV88_1079), bacA (FTV88_0861).
- UDP-N-acetyl-D-glucosamine + di-trans,poly-cis-Undecaprenyl phosphate => N-Acetyl-alpha-D-glucosaminyl-diphospho-ditrans,octacis-undecaprenol. UDP-N-acetyl-D-glucosamine + di-trans,poly-cis-Undecaprenyl phosphate <=> N-Acetyl-alpha-D-glucosaminyl-diphospho-ditrans,octacis-undecaprenol + UMP (R12859, EC 2.7.8.33). Catalysed by UDP-GlcNAc:undecaprenyl-phosphate/decaprenyl-phosphate GlcNAc-1-phosphate transferase: FTV88_1322.
- N-Acetyl-alpha-D-glucosaminyl-diphospho-ditrans,octacis-undecaprenol + UDP-N-acetyl-D-mannosamine => N-Acetyl-beta-D-mannosaminyl-(1->4)-N-acetyl-alpha-D-glucosaminyl-diphospho-ditrans,octacis-undecaprenol. UDP-N-acetyl-D-mannosamine + N-Acetyl-alpha-D-glucosaminyl-diphospho-ditrans,octacis-undecaprenol <=> N-Acetyl-beta-D-mannosaminyl-(1->4)-N-acetyl-alpha-D-glucosaminyl-diphospho-ditrans,octacis-undecaprenol + UDP (R06129, EC 2.4.1.187). Catalysed by N-acetylglucosaminyldiphosphoundecaprenol N-acetyl-beta-D-mannosaminyltransferase: FTV88_1032.
- UDP-D-glucose + 1,2-Diacyl-sn-glycerol => beta-Glc-DAG. UDP-D-glucose + 1,2-Diacyl-sn-glycerol <=> UDP + beta-Glc-DAG (R12898, EC 2.4.1.315). Catalysed by processive 1,2-diacylglycerol beta-glucosyltransferase: FTV88_2115.
- UDP-D-glucose + beta-Glc-DAG => Glc2-DAG. UDP-D-glucose + beta-Glc-DAG <=> UDP + Glc2-DAG (R12899, EC 2.4.1.315). Catalysed by processive 1,2-diacylglycerol beta-glucosyltransferase: FTV88_2115.

Other genes on the map:
- FTV88_2155: Cell envelope-related transcriptional attenuator [K01005; EC 2.7.8.-]
